Pathway: Tetracycline biosynthesis - Streptomyces auratus
KEGG pathway sauh00253
Organism: Streptomyces auratus (Prokaryotes > Bacteria > Actinomycetota > Streptomyces)
Genes are placed on KEGG's reference pathway by orthology. The organism may not use every step.
Class: Metabolism > Metabolism of terpenoids and polyketides

Reactions:
Pretetramid => 6-Methylpretetramide. S-Adenosyl-L-methionine + Pretetramid <=> S-Adenosyl-L-homocysteine + 6-Methylpretetramide (R09189, EC 2.1.1.-). Catalysed by C-methyltransferase: SU9_003180.
Malonyl-CoA + Malonamoyl-[acyl-carrier protein] => 18-Carbamoyl-3,5,7,9,11,13,15,17-octaoxooctadecanoyl-[acp]. Malonamoyl-[acyl-carrier protein] + 8 Malonyl-CoA <=> 18-Carbamoyl-3,5,7,9,11,13,15,17-octaoxooctadecanoyl-[acp] + 8 CO2 + 8 CoA (R11516, EC 2.3.1.260). Catalysed by minimal PKS ketosynthase (KS/KS alpha): SU9_027635; minimal PKS chain-length factor (CLF/KS beta): SU9_027640; minimal PKS acyl carrier protein: SU9_027645.
